Urea cycle in Microbotryum saponariae

Class: Nitrogen metabolism. Proteins placed by automatic annotation (unreviewed entries).

Sub-pathway: L-ornithine and urea from L-arginine
Step 1 of 1: arginase (EC 3.5.3.1). Genes: BZ3500_MVSOF-1268-A1-R1_CHR2-3G05291 (A0A2X0L7Z2)
  L-arginine + H2O = urea + L-ornithine [RHEA:20569]
